# Cyanoamino acid metabolism - Crocosphaera watsonii
KEGG pathway cwa00460
Organism: Crocosphaera watsonii (Prokaryotes > Bacteria > Cyanobacteriota > Crocosphaera)
Derived from the reference map by orthology, which does not show that the pathway is active here.
Class: Metabolism > Metabolism of other amino acids

Reactions:
L-Asparagine => L-Aspartate. L-Asparagine + H2O <=> L-Aspartate + Ammonia (R00485, EC 3.5.1.1). Catalysed by L-asparaginase: CwatDRAFT_4815; L-asparaginase / beta-aspartyl-peptidase: CwatDRAFT_1920.
3-Cyano-L-alanine => gamma-Glutamyl-beta-cyanoalanine. 3-Cyano-L-alanine + L-Glutamate <=> gamma-Glutamyl-beta-cyanoalanine + H2O (R03970, EC 2.3.2.2). Catalysed by gamma-glutamyltranspeptidase / glutathione hydrolase: CwatDRAFT_0091, CwatDRAFT_1294, CwatDRAFT_4072.
3-Aminopropiononitrile => gamma-Glutamyl-beta-aminopropiononitrile. 3-Aminopropiononitrile + L-Glutamate <=> gamma-Glutamyl-beta-aminopropiononitrile + H2O (R03971, EC 2.3.2.2). Catalysed by gamma-glutamyltranspeptidase / glutathione hydrolase: CwatDRAFT_0091, CwatDRAFT_1294, CwatDRAFT_4072.
Dhurrin => (S)-4-Hydroxymandelonitrile. Dhurrin + H2O <=> (S)-4-Hydroxymandelonitrile + beta-D-Glucose (R10035, EC 3.2.1.21). Catalysed by beta-glucosidase: CwatDRAFT_3788.
Glycine <=> L-Serine. 5,10-Methylenetetrahydrofolate + Glycine + H2O <=> Tetrahydrofolate + L-Serine (R00945, EC 2.1.2.1). Catalysed by glycine hydroxymethyltransferase: CwatDRAFT_5077.
Prunasin => Mandelonitrile. Prunasin + H2O <=> Mandelonitrile + D-Glucose (R02558, EC 3.2.1.21). Catalysed by beta-glucosidase: CwatDRAFT_3788.
Amygdalin => Prunasin. Prunasin + D-Glucose <=> Amygdalin + H2O (R02985, EC 3.2.1.21). Catalysed by beta-glucosidase: CwatDRAFT_3788.
Lotaustralin => (2R)-2-Hydroxy-2-methylbutanenitrile. Lotaustralin + H2O <=> (2R)-2-Hydroxy-2-methylbutanenitrile + beta-D-Glucose (R10039, EC 3.2.1.21). Catalysed by beta-glucosidase: CwatDRAFT_3788.
Linamarin => Acetone cyanohydrin. Linamarin + H2O <=> Acetone cyanohydrin + beta-D-Glucose (R10040, EC 3.2.1.21). Catalysed by beta-glucosidase: CwatDRAFT_3788.
